Natrialbaceae archaeon XQ-INN 246 2447

Carbohydrate-active enzymes of this genome, by CAZy family (locus or protein name [GenBank protein]).
Taxonomy ID: 2419781
Lineage: cellular organisms; Archaea; Euryarchaeota; Stenosarchaea group; Halobacteria; Natrialbales; Natrialbaceae; unclassified Natrialbaceae
Glycoside Hydrolases (GH) in 13 proteins; GlycosylTransferases (GT) in 31 proteins; Carbohydrate Esterases (CE) in 2 proteins; Carbohydrate-Binding Modules (CBM) in 5 proteins

GH3 (1): HC341_11185 (NagZ) [QIT55722.1]
GH9 (1): HC341_00865 (fragment) [QIT57070.1]
GH23 (5): HC341_01595 [QIT54023.1]; HC341_07875 (MltF) [QIT55139.1]; HC341_08965 (MltF) [QIT55322.1]; HC341_13025 [QIT57259.1]; HC341_17480 [QIT56828.1]
GH23+CBM50+CBM50+CBM50 (1): HC341_03710 [QIT54403.1]
GH73 (2): HC341_13765 (FlgJ) [QIT56168.1]; HC341_14715 [QIT56339.1]
GH84 (1): HC341_03570 [QIT54377.1]
GH103 (2): HC341_08020 [QIT55162.1]; HC341_15330 (MltB) [QIT57299.1]
GT2 (10): HC341_01955 (MdoH) [QIT54085.1]; HC341_08520 [QIT57190.1]; HC341_11305 [QIT55745.1]; HC341_12295 [QIT55915.1]; HC341_15900 [QIT56548.1]; HC341_15915 [QIT56551.1]; HC341_15950 [QIT56556.1]; HC341_15955 [QIT56557.1]; HC341_16040 [QIT56571.1]; HC341_16045 [QIT56572.1]
GT4 (14): HC341_03545 [QIT54374.1]; HC341_05115 [QIT54652.1]; HC341_11915 [QIT55854.1]; HC341_11955 [QIT55862.1]; HC341_12270 [QIT57251.1]; HC341_12280 [QIT55912.1]; HC341_15995 [QIT56562.1]; HC341_16010 [QIT56565.1]; HC341_16015 [QIT56566.1]; HC341_16035 [QIT56570.1]; HC341_16885 [QIT57334.1]; HC341_17685 [QIT56868.1]; HC341_17690 [QIT56869.1]; HC341_17705 [QIT56871.1]
GT4+GT4 (1): HC341_11930 [QIT55857.1]
GT9 (1): HC341_17620 [QIT57343.1]
GT19 (1): HC341_10440 (LpxB) [QIT55586.1]
GT28 (1): HC341_14375 (MurG) [QIT56278.1]
GT30 (1): HC341_17615 [QIT56855.1]
GT51 (2): HC341_01055 [QIT53923.1]; HC341_13220 (MrcB) [QIT56070.1]
CE1 (1): HC341_02745 [QIT54229.1]
CE11 (1): HC341_14340 [QIT56273.1]
CBM50 (4): HC341_00330 [QIT57058.1]; HC341_01390 [QIT53986.1]; HC341_10345 [QIT55572.1]; HC341_12900 [QIT56019.1]